Organism: Magnolia biondii
Source: MapMan bin assignment (PLAZA 5.0)

Genes assigned to this bin (1):
- MBI03_g18682_MAGBIO

MapMan bin: Coenzyme metabolism > molybdenum cofactor biosynthesis > molybdopterin biosynthesis > sulphurylase (CNX5)
Identifier: 7.1.2.1
Parent bin: Coenzyme metabolism > molybdenum cofactor biosynthesis > molybdopterin biosynthesis
